Organism: Streptococcus rubneri. Proteins placed by automatic annotation (unreviewed entries).

Sub-pathway: spermidine from putrescine
Step 1 of 1: spermidine synthase (EC 2.5.1.16). Genes: speE (E5S68_03530, A0A4Z1DVR4)
  S-adenosyl 3-(methylsulfanyl)propylamine + putrescine = S-methyl-5'-thioadenosine + spermidine + H(+) [RHEA:12721]

Pathway: spermidine biosynthesis (amine and polyamine biosynthesis) in Streptococcus rubneri.
